One subsystem of AGORA2 Mycoplasma pneumoniae M129 B7, a genome-scale metabolic model of Mycoplasma pneumoniae M129 B7, version 2.01: 3 reactions and 1 gene.
Reactions are grouped by the subsystem they have in other AGORA2 strains.

1. Acetyl-CoA carbolylase
   Acetyl-CoA + ATP + CO2 + H2O → ADP + 2 H+ + Malonyl-CoA + phosphate  (cytoplasm)

2. Malonyl Coenzyme A-Acp Transacylase, EC 2.3.1.85
   acyl carrier protein + Malonyl-CoA ⇌ CoA + Malonyl-[acyl-carrier protein]  (cytoplasm)

3. Palmitoyl-CoA:retinol O-acyltransferase
   O2 + Palmitoyl-CoA (n-C16:0CoA) + All-trans-Retinol → Retinyl Palmitate + CoA + H2O  (cytoplasm)
   Genes: C985_RS02455

Subsystem: Fatty acid oxidation